# Phytohormone action > auxin > perception and signal transduction > substrate adaptor of SCF ubiquitin ligase (TIR1/AFB)

Organism: Acer truncatum
Source: MapMan bin assignment (PLAZA 5.0)

Genes assigned to this bin (5):
- Atru.chr10.2016
- Atru.chr10.2017
- Atru.chr13.1057
- Atru.chr5.1271
- Atru.chr6.2632

Identifier: 11.2.2.1
Parent bin: Phytohormone action > auxin > perception and signal transduction
